Organism: Zea mays HP301
Source: MaizeGDB_E2P2_HP301 E2P2 pathway table (computationally predicted pathway/genome database)

Reactions in order:
1. 2 glutathione + hydrogen peroxide => glutathione disulfide + 2 H2O (EC 1.11.1.9)
   enzyme: glutathione peroxidase, encoded by Zm00027ab016510, Zm00027ab074470, Zm00027ab189470, Zm00027ab399440, Zm00027ab435880
   follows step 3
2. 2 glutathione + a hydroperoxy-fatty-acyl-[lipid] => glutathione disulfide + a hydroxy-fatty-acyl-[lipid] + H2O (EC 1.11.1.12)
   enzyme: phospholipid-hydroperoxide glutathione peroxidase, encoded by Zm00027ab074470, Zm00027ab189470, Zm00027ab283410, Zm00027ab435880
   follows step 3
3. glutathione disulfide + NADPH + H+ => 2 glutathione + NADP+ (EC 1.8.1.7)
   enzyme: glutathione-disulfide reductase, encoded by Zm00027ab005140, Zm00027ab106110, Zm00027ab263050, Zm00027ab431350
   follows step 1

Genes (10): Zm00027ab016510, Zm00027ab074470, Zm00027ab189470, Zm00027ab399440, Zm00027ab435880, Zm00027ab283410, Zm00027ab005140, Zm00027ab106110, Zm00027ab263050, Zm00027ab431350

This is the pathway glutathione-peroxide redox reactions

Identifier: PWY-4081
Pathway class: Reductant Biosynthesis
Evidence in the reference record: computational

Summary (from the reference record of this pathway):
General background: Within their life cycle plants are constantly confronted with the production of reactive oxygen species (ROS) generated in several metabolic processes such as photosynthesis and respiration. Plants have developed a sophisticated defense system including non-enzymatic and highly efficient enzymatic mechanisms to be protected from oxidative damage [PMID 11867229]. Thiols such as the main thiol and reductant in plants glutathione are involved in the detoxification of ROS and related stress factors maintaining the redox balance of the cell (see γ-glutamyl cycle). About the pathway: This pathway shows the reduction of various molecules such as peroxides, or protein-disulfides that are formed from two molecules of glutathione (GSH) and are condensed into the oxidized form of glutathione disulfide (GSSG). The Arabidopsis genome contains a small group of 8 genes encoding for glutathione peroxidases (GLX1-8) which have been shown to be expressed in various cell compartments [PMID 14617062] [PMID 17096689]. Amongst those GLX6 has been demonstrated to catalyze the reduction of hydroperoxides of phospholipids, hence acting as a phospholipid hydroperoxide glutathione peroxidase (PHGPX) (EC 1.11.1.12) in both mitochondria and cytosol [PMID 9511228] [PMID 14617062]. The exact molecular function of most of the remaining glutathione peroxidases remain to be experimentally verified, but it has been suggested that those isoenzymes may function to detoxify hydrogen peroxide using thioredoxin instead of glutathione [PMID 17096689]. The back reaction from GSSG to GSH is catalyzed by glutathione reductase. The gene encoding this enzyme has been identified and characterized in Arabidopsis thaliana. Genomic southern analysis indicates that GR exists as a single copy gene in Arabidopsis thaliana.
